Pathway: Pyruvate metabolism - Xenorhabdus stockiae
KEGG pathway xsk00620
Organism: Xenorhabdus stockiae (Prokaryotes > Bacteria > Enterobacteria > Xenorhabdus)
Projected from a reference pathway through KEGG orthologs, so not all of it need apply to this organism.
Only part of this genome's gene assignments is listed here.
Class: Metabolism > Carbohydrate metabolism

[Pyruvate oxidation, pyruvate => acetyl-CoA (module M00307, complete in this genome)]
Step 1: Pyruvate + Thiamin diphosphate => 2-(alpha-Hydroxyethyl)thiamine diphosphate. Pyruvate + Thiamin diphosphate <=> 2-(alpha-Hydroxyethyl)thiamine diphosphate + CO2 (R00014, EC 1.2.4.1). Catalysed by pyruvate dehydrogenase E1 component: aceE (AB0856_000995).
Step 2: 2-(alpha-Hydroxyethyl)thiamine diphosphate + Enzyme N6-(lipoyl)lysine <=> [Dihydrolipoyllysine-residue acetyltransferase] S-acetyldihydrolipoyllysine + Thiamin diphosphate (R03270, EC 1.2.4.1). Catalysed by pyruvate dehydrogenase E1 component: aceE.
Step 3: [Dihydrolipoyllysine-residue acetyltransferase] S-acetyldihydrolipoyllysine <=> Acetyl-CoA + Enzyme N6-(dihydrolipoyl)lysine. Acetyl-CoA + Enzyme N6-(dihydrolipoyl)lysine <=> CoA + [Dihydrolipoyllysine-residue acetyltransferase] S-acetyldihydrolipoyllysine (R02569, EC 2.3.1.12). Catalysed by pyruvate dehydrogenase E2 component (dihydrolipoyllysine-residue acetyltransferase): aceF (AB0856_000996).
- Alternative to steps 1-3: Pyruvate => Acetyl-CoA. Pyruvate + CoA + NAD+ <=> Acetyl-CoA + CO2 + NADH + H+ (R00209, EC 1.2.1.104). Catalysed by pyruvate dehydrogenase E1 component: aceE; dihydrolipoyl dehydrogenase: lpdA (AB0856_000997); pyruvate dehydrogenase E2 component (dihydrolipoyllysine-residue acetyltransferase): aceF.
Step 4: Enzyme N6-(dihydrolipoyl)lysine <=> Enzyme N6-(lipoyl)lysine. Enzyme N6-(dihydrolipoyl)lysine + NAD+ <=> Enzyme N6-(lipoyl)lysine + NADH + H+ (R07618, EC 1.8.1.4). Catalysed by dihydrolipoyl dehydrogenase: lpdA.

[Phosphate acetyltransferase-acetate kinase pathway, acetyl-CoA => acetate (module M00579, complete in this genome)]
Step 1: Acetyl-CoA <=> Acetyl phosphate. Acetyl-CoA + Orthophosphate <=> CoA + Acetyl phosphate (R00230, EC 2.3.1.8). Catalysed by phosphate acetyltransferase: pta (AB0856_001346).
Step 2: Acetyl phosphate <=> Acetate. ATP + Acetate <=> ADP + Acetyl phosphate (R00315, EC 2.7.2.1). Catalysed by acetate kinase: ackA (AB0856_001347).

[CAM (Crassulacean acid metabolism), dark (module M00168, complete in this genome)]
Step 1: Phosphoenolpyruvate + CO2 => Oxaloacetate. Orthophosphate + Oxaloacetate <=> H2O + Phosphoenolpyruvate + CO2 (R00345, EC 4.1.1.31). Catalysed by phosphoenolpyruvate carboxylase: ppc (AB0856_003858).
Step 2: Oxaloacetate <=> (S)-Malate. (S)-Malate + NAD+ <=> Oxaloacetate + NADH + H+ (R00342, EC 1.1.1.37). Catalysed by malate dehydrogenase: mdh (AB0856_003668).

[Further reactions]
- Phosphoenolpyruvate => Pyruvate. ATP + Pyruvate <=> ADP + Phosphoenolpyruvate (R00200, EC 2.7.1.40). Catalysed by pyruvate kinase: pyk (AB0856_001876), pykF (AB0856_002289).
- Acetyl phosphate => Acetate. Acetyl phosphate + H2O <=> Acetate + Orthophosphate (R00317, EC 3.6.1.7). Catalysed by acylphosphatase: yccX (AB0856_001463).
- Acetyl-CoA + Formate <=> Pyruvate. Acetyl-CoA + Formate <=> CoA + Pyruvate (R00212, EC 2.3.1.54). Catalysed by formate C-acetyltransferase: pflB (AB0856_002709).
- Acetate <=> Acetyl adenylate. ATP + Acetate <=> Diphosphate + Acetyl adenylate (R00316, EC 6.2.1.1). Catalysed by acetyl-CoA synthetase: acs (AB0856_000067).
- Acetyl adenylate <=> Acetyl-CoA. Acetyl adenylate + CoA <=> AMP + Acetyl-CoA (R00236, EC 6.2.1.1). Catalysed by acetyl-CoA synthetase: acs.
- Acetyl-CoA => Malonyl-CoA. ATP + Acetyl-CoA + HCO3- <=> ADP + Orthophosphate + Malonyl-CoA (R00742, EC 6.4.1.2). Catalysed by acetyl-CoA carboxylase, biotin carboxylase subunit: accC (AB0856_000449); acetyl-CoA carboxylase carboxyl transferase subunit beta: accD (AB0856_001305); acetyl-CoA carboxylase biotin carboxyl carrier protein: accB (AB0856_000450).
- Pyruvate <=> (R)-Lactate. (R)-Lactate + Quinone <=> Pyruvate + Hydroquinone (R11591, EC 1.1.5.12). Catalysed by D-lactate dehydrogenase (quinone): dld (AB0856_002594).
- (R)-Lactate <=> Pyruvate. (R)-Lactate + NAD+ <=> Pyruvate + NADH + H+ (R00704, EC 1.1.1.28). Catalysed by D-lactate dehydrogenase (quinone): dld.
- Oxaloacetate <=> Phosphoenolpyruvate. ATP + Oxaloacetate <=> ADP + Phosphoenolpyruvate + CO2 (R00341, EC 4.1.1.49). Catalysed by phosphoenolpyruvate carboxykinase (ATP): pckA (AB0856_000088).
- Phosphoenolpyruvate => Pyruvate. Nucleoside triphosphate + Pyruvate <=> NDP + Phosphoenolpyruvate (R02320, EC 2.7.1.40). Catalysed by pyruvate kinase: pyk, pykF.
- (S)-Malate <=> Fumarate. (S)-Malate <=> Fumarate + H2O (R01082, EC 4.2.1.2). Catalysed by fumarate hydratase, class II: fumC (AB0856_002116).
- Fumarate => Succinate. Quinone + Succinate <=> Hydroquinone + Fumarate (R02164, EC 1.3.5.1). Catalysed by succinate dehydrogenase flavoprotein subunit: frdA (AB0856_000412); succinate dehydrogenase iron-sulfur subunit: AB0856_000411; succinate dehydrogenase subunit C: frdC (AB0856_000410); succinate dehydrogenase subunit D: frdD (AB0856_000409).
- (S)-Lactate => Pyruvate. (S)-Lactate + 2 Ferricytochrome c <=> Pyruvate + 2 Ferrocytochrome c + 2 H+ (R00196, EC 1.1.2.3). Catalysed by L-lactate dehydrogenase (cytochrome): lldD (AB0856_001431).
- Acetaldehyde <=> Acetyl-CoA. Acetaldehyde + CoA + NAD+ <=> Acetyl-CoA + NADH + H+ (R00228, EC 1.2.1.10). Catalysed by acetaldehyde dehydrogenase / alcohol dehydrogenase: adhE (AB0856_002206).
- Ethanol <=> Acetaldehyde. Ethanol + NAD+ <=> Acetaldehyde + NADH + H+ (R00754, EC 1.1.1.1). Catalysed by acetaldehyde dehydrogenase / alcohol dehydrogenase: adhE.
- (R)-Lactaldehyde <=> Methylglyoxal. (R)-Lactaldehyde + NAD+ <=> Methylglyoxal + NADH + H+ (R02527, EC 1.1.1.79). Catalysed by glyoxylate/hydroxypyruvate reductase: ghrA (AB0856_001849).
- (R)-S-Lactoylglutathione <=> Methylglyoxal. (R)-S-Lactoylglutathione <=> Glutathione + Methylglyoxal (R02530, EC 4.4.1.5). Catalysed by lactoylglutathione lyase: gloA (AB0856_002277).

[Modules complete in this genome]
- Phosphate acetyltransferase-acetate kinase pathway, acetyl-CoA => acetate (M00579)
- CAM (Crassulacean acid metabolism), dark (M00168)
- Pyruvate oxidation, pyruvate => acetyl-CoA (M00307)
